MapMan bin: Chromatin organisation > nucleosome remodeling > SWI/SNF chromatin remodeling complexes > core modules > ATPase component SYD/BRM/MINU
Species: Utricularia gibba
Database: MapMan bin assignment (PLAZA 5.0)
Identifier: 12.4.1.1.1
Parent bin: Chromatin organisation > nucleosome remodeling > SWI/SNF chromatin remodeling complexes > core modules

Genes assigned to this bin (3):
- unitig_22.g5347
- unitig_32.g11765
- unitig_8.g3794
